Adenosylcobalamin biosynthesis in Virgisporangium aurantiacum

Class: Cofactor biosynthesis. Proteins placed by automatic annotation (unreviewed entries).

Sub-pathway: adenosylcobalamin from cob(II)yrinate a,c-diamide
Step 2 of 7: corrinoid adenosyltransferase (EC 2.5.1.17). Genes: Vau01_006900 (A0A8J3YWY5)
  2 cob(II)alamin + reduced [electron-transfer flavoprotein] + 2 ATP = 2 adenosylcob(III)alamin + 2 triphosphate + oxidized [electron-transfer flavoprotein] + 3 H(+) [RHEA:28671]
  2 cob(II)yrinate a,c diamide + reduced [electron-transfer flavoprotein] + 2 ATP = 2 adenosylcob(III)yrinate a,c-diamide + 2 triphosphate + oxidized [electron-transfer flavoprotein] + 3 H(+) [RHEA:11528]

Not placed at a step:
Other members. Genes: Vau01_090070 (A0A8J3ZH64), cobQ (Vau01_114100, A0A8J4E742)
